Amino sugar and nucleotide sugar metabolism - Pediococcus damnosus
KEGG pathway pdm00520
Organism: Pediococcus damnosus (Prokaryotes > Bacteria > Bacilli > Pediococcus)
Genes are placed on KEGG's reference pathway by orthology. The organism may not use every step.
Only part of this genome's gene assignments is listed here.
Class: Metabolism > Glycan biosynthesis and metabolism

[UDP-MurNAc biosynthesis, Fru-6P => UDP-MurNAc (module M00995, complete in this genome)]
1. D-Fructose 6-phosphate => D-Glucosamine 6-phosphate. Reaction R00768.
2. D-Glucosamine 6-phosphate <=> alpha-D-Glucosamine 1-phosphate. Reaction R02060.
3. alpha-D-Glucosamine 1-phosphate => N-Acetyl-alpha-D-glucosamine 1-phosphate. Acetyl-CoA + alpha-D-Glucosamine 1-phosphate <=> CoA + N-Acetyl-alpha-D-glucosamine 1-phosphate (R05332, EC 2.3.1.157). Catalysed by bifunctional UDP-N-acetylglucosamine pyrophosphorylase / glucosamine-1-phosphate N-acetyltransferase: ADU72_0794.
4. N-Acetyl-alpha-D-glucosamine 1-phosphate => UDP-N-acetyl-alpha-D-glucosamine. UTP + N-Acetyl-alpha-D-glucosamine 1-phosphate <=> Diphosphate + UDP-N-acetyl-alpha-D-glucosamine (R00416, EC 2.7.7.23). Catalysed by bifunctional UDP-N-acetylglucosamine pyrophosphorylase / glucosamine-1-phosphate N-acetyltransferase: ADU72_0794.
5. UDP-N-acetyl-alpha-D-glucosamine => UDP-N-acetyl-3-(1-carboxyvinyl)-D-glucosamine. Phosphoenolpyruvate + UDP-N-acetyl-alpha-D-glucosamine <=> UDP-N-acetyl-3-(1-carboxyvinyl)-D-glucosamine + Orthophosphate (R00660, EC 2.5.1.7). Catalysed by UDP-N-acetylglucosamine 1-carboxyvinyltransferase: ADU72_1743.
6. UDP-N-acetyl-3-(1-carboxyvinyl)-D-glucosamine => UDP-N-acetylmuramate. Reaction R03191 or R03192.

[Further reactions]
UDP-glucose <=> UDP-alpha-D-galactose (R00291, EC 5.1.3.2). Catalysed by UDP-glucose 4-epimerase: ADU72_1592.
D-Mannose => D-Mannose 6-phosphate. Protein N(pi)-phospho-L-histidine + D-Mannose <=> Protein histidine + D-Mannose 6-phosphate (R02630, EC 2.7.1.191). Catalysed by mannose PTS system EIIC component: ADU72_2040; mannose PTS system EIID component: ADU72_0575, ADU72_2041.
D-Fructose => D-Fructose 6-phosphate. ATP + D-Fructose <=> ADP + D-Fructose 6-phosphate (R00760, EC 2.7.1.4). Catalysed by fructokinase: ADU72_1341, ADU72_2044.
D-Galactosamine => D-Galactosamine 6-phosphate. D-Galactosamine + Protein N(pi)-phospho-L-histidine <=> D-Galactosamine 6-phosphate + Protein histidine (R08367, EC 2.7.1.-). Catalysed by galactosamine PTS system EIIB component: ADU72_0933; galactosamine PTS system EIID component: ADU72_0560.

[Modules complete in this genome]
UDP-GlcNAc biosynthesis, prokaryotes, Fru-6P => UDP-GlcNAc (M00909)
UDP-MurNAc biosynthesis, Fru-6P => UDP-MurNAc (M00995)
